A KEGG organism pathway
Organism: Haemophilus aegyptius (Prokaryotes > Bacteria > other Gammaproteobacteria > Haemophilus)
Genes are placed on KEGG's reference pathway by orthology. The organism may not use every step.

Reaction sequence 1
1. 2-Oxoglutarate + Enzyme N6-(lipoyl)lysine => [Dihydrolipoyllysine-residue succinyltransferase] S-succinyldihydrolipoyllysine. 2-Oxoglutarate + Thiamin diphosphate <=> 3-Carboxy-1-hydroxypropyl-ThPP + CO2 (R00621, EC 1.2.4.2). Catalysed by 2-oxoglutarate dehydrogenase E1 component: sucA (NCTC8502_01831). Then: 3-Carboxy-1-hydroxypropyl-ThPP + Enzyme N6-(lipoyl)lysine <=> [Dihydrolipoyllysine-residue succinyltransferase] S-succinyldihydrolipoyllysine + Thiamin diphosphate (R03316, EC 1.2.4.2). Catalysed by 2-oxoglutarate dehydrogenase E1 component: sucA. Alternatively: 2-Oxoglutarate + Enzyme N6-(lipoyl)lysine <=> [Dihydrolipoyllysine-residue succinyltransferase] S-succinyldihydrolipoyllysine + CO2 (R01700, EC 1.2.4.2). Catalysed by 2-oxoglutarate dehydrogenase E1 component: sucA.
2. [Dihydrolipoyllysine-residue succinyltransferase] S-succinyldihydrolipoyllysine <=> Succinyl-CoA + Enzyme N6-(dihydrolipoyl)lysine. Succinyl-CoA + Enzyme N6-(dihydrolipoyl)lysine <=> CoA + [Dihydrolipoyllysine-residue succinyltransferase] S-succinyldihydrolipoyllysine (R02570, EC 2.3.1.61). Catalysed by 2-oxoglutarate dehydrogenase E2 component (dihydrolipoamide succinyltransferase): sucB (NCTC8502_01830).
3. Enzyme N6-(dihydrolipoyl)lysine <=> Enzyme N6-(lipoyl)lysine. Enzyme N6-(dihydrolipoyl)lysine + NAD+ <=> Enzyme N6-(lipoyl)lysine + NADH + H+ (R07618, EC 1.8.1.4). Catalysed by dihydrolipoyl dehydrogenase: lpdA (NCTC8502_01805).
4. Succinyl-CoA <=> Succinate. ATP + Succinate + CoA <=> ADP + Orthophosphate + Succinyl-CoA (R00405, EC 6.2.1.5). Catalysed by succinyl-CoA synthetase alpha subunit: sucD (NCTC8502_01324); succinyl-CoA synthetase beta subunit: sucC (NCTC8502_01323).
5. Succinate <=> Fumarate. Quinone + Succinate <=> Hydroquinone + Fumarate (R02164, EC 1.3.5.1). Catalysed by succinate dehydrogenase flavoprotein subunit: frdA (NCTC8502_00169); succinate dehydrogenase iron-sulfur subunit: frdB (NCTC8502_00170); succinate dehydrogenase subunit C: frdC (NCTC8502_00171); succinate dehydrogenase subunit D: frdD (NCTC8502_00172).
6. Fumarate <=> (S)-Malate. (S)-Malate <=> Fumarate + H2O (R01082, EC 4.2.1.2). Catalysed by fumarate hydratase, class II: fumC (NCTC8502_01625).
7. (S)-Malate <=> Oxaloacetate. (S)-Malate + NAD+ <=> Oxaloacetate + NADH + H+ (R00342, EC 1.1.1.37). Catalysed by malate dehydrogenase: mdh (NCTC8502_01337).

Reaction sequence 2
1. Pyruvate + Thiamin diphosphate => 2-(alpha-Hydroxyethyl)thiamine diphosphate. Pyruvate + Thiamin diphosphate <=> 2-(alpha-Hydroxyethyl)thiamine diphosphate + CO2 (R00014, EC 1.2.4.1). Catalysed by pyruvate dehydrogenase E1 component: aceE (NCTC8502_01803).
2. 2-(alpha-Hydroxyethyl)thiamine diphosphate + Enzyme N6-(lipoyl)lysine <=> [Dihydrolipoyllysine-residue acetyltransferase] S-acetyldihydrolipoyllysine + Thiamin diphosphate (R03270, EC 1.2.4.1). Catalysed by pyruvate dehydrogenase E1 component: aceE.
3. [Dihydrolipoyllysine-residue acetyltransferase] S-acetyldihydrolipoyllysine <=> Acetyl-CoA + Enzyme N6-(dihydrolipoyl)lysine. Acetyl-CoA + Enzyme N6-(dihydrolipoyl)lysine <=> CoA + [Dihydrolipoyllysine-residue acetyltransferase] S-acetyldihydrolipoyllysine (R02569, EC 2.3.1.12). Catalysed by pyruvate dehydrogenase E2 component (dihydrolipoyllysine-residue acetyltransferase): aceF (NCTC8502_01804).
* Alternative to steps 1-3: Pyruvate => Acetyl-CoA. Pyruvate + CoA + NAD+ <=> Acetyl-CoA + CO2 + NADH + H+ (R00209, EC 1.2.1.104). Catalysed by pyruvate dehydrogenase E1 component: aceE; dihydrolipoyl dehydrogenase: lpdA; pyruvate dehydrogenase E2 component (dihydrolipoyllysine-residue acetyltransferase): aceF.
4. Enzyme N6-(dihydrolipoyl)lysine <=> Enzyme N6-(lipoyl)lysine. Reaction R07618 (lpdA), as in step 3 of reaction sequence 1.

Further reactions
* Oxaloacetate => Phosphoenolpyruvate. ATP + Oxaloacetate <=> ADP + Phosphoenolpyruvate + CO2 (R00341, EC 4.1.1.49). Catalysed by phosphoenolpyruvate carboxykinase (ATP): pckA (NCTC8502_00194).

The pathway described above: Citrate cycle (TCA cycle) - Haemophilus aegyptius
KEGG pathway haeg00020
Class: Metabolism > Carbohydrate metabolism

Modules complete in this genome
* Citrate cycle, second carbon oxidation, 2-oxoglutarate => oxaloacetate (M00011)
* Gluconeogenesis, oxaloacetate => fructose-6P (M00003)
* Pyruvate oxidation, pyruvate => acetyl-CoA (M00307)
